Organism: Desulfobacca acetoxidans DSM 11109. Proteins placed by automatic annotation (unreviewed entries).

Member: glycine hydroxymethyltransferase (EC 2.1.2.1). Genes: glyA (Desac_0555, F2NG28)
  (6R)-5,10-methylene-5,6,7,8-tetrahydrofolate + glycine + H2O = (6S)-5,6,7,8-tetrahydrofolate + L-serine [RHEA:15481]
Member: methylenetetrahydrofolate reductase (NADH) (EC 1.5.1.54); methylenetetrahydrofolate reductase [NAD(P)H] (EC 1.5.1.20). Genes: Desac_0314 (F2NEL5), Desac_0034 (F2NGM6), Desac_0819 (F2NGS7), Desac_0831 (F2NGT8), Desac_0837 (F2NGU4)
  (6S)-5-methyl-5,6,7,8-tetrahydrofolate + NAD(+) = (6R)-5,10-methylene-5,6,7,8-tetrahydrofolate + NADH + H(+) [RHEA:19821]
Member: formate--tetrahydrofolate ligase (EC 6.3.4.3). Genes: fhs (Desac_0164, F2NBY4)
  (6S)-5,6,7,8-tetrahydrofolate + formate + ATP = (6R)-10-formyltetrahydrofolate + ADP + phosphate [RHEA:20221]
Member: methylenetetrahydrofolate dehydrogenase (NADP(+)) (EC 1.5.1.5); methenyltetrahydrofolate cyclohydrolase (EC 3.5.4.9). Genes: folD (Desac_2278, F2NFI3)
  (6R)-5,10-methylene-5,6,7,8-tetrahydrofolate + NADP(+) = (6R)-5,10-methenyltetrahydrofolate + NADPH [RHEA:22812]
  (6R)-5,10-methenyltetrahydrofolate + H2O = (6R)-10-formyltetrahydrofolate + H(+) [RHEA:23700]

Pathway: tetrahydrofolate interconversion (one-carbon metabolism) in Desulfobacca acetoxidans DSM 11109.
